A KEGG organism pathway
Organism: Alistipes dispar (Prokaryotes > Bacteria > Bacteroidota > Alistipes)
The steps and any description are KEGG's general ones. This genome's genes are matched to them by orthology.

## Genes
  eno (A5CPEGH6_15710): enolase [K01689; EC 4.2.1.11]
  pnp (A5CPEGH6_13190): polyribonucleotide nucleotidyltransferase [K00962; EC 2.7.7.8]
  A5CPEGH6_19420: RNA helicase [K11927; EC 5.6.2.7]
  rnr (A5CPEGH6_06990): ribonuclease R [K12573; EC 3.1.13.1]
  A5CPEGH6_05130: ATP-dependent DNA helicase RecQ [K03654; EC 5.6.2.4]
  A5CPEGH6_05690: ATP-dependent DNA helicase RecQ [K03654; EC 5.6.2.4]
  A5CPEGH6_22810: hypothetical protein [K03628]
  rny (A5CPEGH6_08290): ribonuclease Y [K18682; EC 3.1.-.-]
  A5CPEGH6_22670: MBL fold hydrolase [K12574; EC 3.1.-.-]
  pfkA (A5CPEGH6_16840): ATP-dependent 6-phosphofructokinase [K00850; EC 2.7.1.11]
  dnaK (A5CPEGH6_19610): chaperone protein DnaK [K04043]
  groL (A5CPEGH6_16020): 60 kDa chaperonin [K04077; EC 5.6.1.7]
  A5CPEGH6_08650: tRNA nucleotidyltransferase [K00974; EC 2.7.7.72, 3.1.3.-, 3.1.4.-]

The pathway described above: RNA degradation - Alistipes dispar
KEGG pathway ada03018
Class: Genetic Information Processing > Folding, sorting and degradation
